# Solute transport > carrier-mediated transport > MFS superfamily > anion transporter (NRT1/PTR)

Organism: Brassica rapa
Source: MapMan bin assignment (PLAZA 5.0)

Genes assigned to this bin (91):
BraA01t01241Z, BraA01t02489Z, BraA01t02573Z, BraA01t03028Z, BraA01t03450Z, BraA01t03700Z, BraA01t03851Z, BraA02t04700Z, BraA02t05162Z, BraA02t06546Z, BraA02t06583Z, BraA02t06680Z, BraA02t06816Z, BraA02t06818Z, BraA02t07985Z, BraA02t07986Z, BraA02t07989Z, BraA02t08276Z, BraA02t08820Z, BraA02t09176Z, BraA03t11333Z, BraA03t11499Z, BraA03t13546Z, BraA03t14363Z, BraA04t16261Z,
BraA04t16278Z, BraA04t18550Z, BraA05t19169Z, BraA05t19759Z, BraA05t19775Z, BraA05t21371Z, BraA05t21594Z, BraA05t22157Z, BraA05t23193Z, BraA06t23415Z, BraA06t24246Z, BraA06t24625Z, BraA06t25049Z, BraA06t25218Z, BraA06t25674Z, BraA06t25891Z, BraA06t25897Z, BraA06t26708Z, BraA06t27264Z, BraA07t29097Z, BraA07t29100Z, BraA07t29188Z, BraA07t29495Z, BraA07t29619Z, BraA07t29868Z,
BraA07t30673Z, BraA07t30674Z, BraA07t30675Z, BraA07t30676Z, BraA07t30677Z, BraA07t30678Z, BraA07t30771Z, BraA07t30822Z, BraA07t31200Z, BraA07t31201Z, BraA07t31202Z, BraA07t31390Z, BraA08t33484Z, BraA08t34653Z, BraA08t34654Z, BraA08t34776Z, BraA08t34946Z, BraA08t35219Z, BraA09t36430Z, BraA09t36950Z, BraA09t37425Z, BraA09t37808Z, BraA09t37809Z, BraA09t37810Z, BraA09t37973Z,
BraA09t37974Z, BraA09t38817Z, BraA09t38923Z, BraA09t39704Z, BraA09t39705Z, BraA09t40154Z, BraA09t40176Z, BraA09t40200Z, BraA09t41340Z, BraA09t41341Z, BraA09t41563Z, BraA09t41755Z, BraA10t44082Z, BraA10t44445Z, BraA10t44677Z, BraA10t45395Z

Identifier: 24.2.2.9
Parent bin: Solute transport > carrier-mediated transport > MFS superfamily
